Organism: Musa acuminata
Source: MapMan bin assignment (PLAZA 5.0)

Genes assigned to this bin (8):
Ma03_g20900, Ma06_g00670, Ma06_g16140, Ma07_g19380, Ma08_g18050, Ma08_g18330, Ma10_g14310, Ma10_g29730

MapMan bin: Protein biosynthesis > ribosome biogenesis > large ribosomal subunit (LSU) > LSU proteome > component RPL34
Identifier: 17.1.2.1.34
Parent bin: Protein biosynthesis > ribosome biogenesis > large ribosomal subunit (LSU) > LSU proteome
